Pathway: Pyruvate metabolism - Candidatus Nitrosacidococcus tergens
KEGG pathway ntg00620
Organism: Candidatus Nitrosacidococcus tergens (Prokaryotes > Bacteria > other Gammaproteobacteria > Nitrosacidococcus)
Genes are placed on KEGG's reference pathway by orthology. The organism may not use every step.
Only part of this genome's gene assignments is listed here.
Class: Metabolism > Carbohydrate metabolism

## Pyruvate oxidation, pyruvate => acetyl-CoA (module M00307, complete in this genome)
Step 1: Pyruvate + Thiamin diphosphate => 2-(alpha-Hydroxyethyl)thiamine diphosphate. Pyruvate + Thiamin diphosphate <=> 2-(alpha-Hydroxyethyl)thiamine diphosphate + CO2 (R00014, EC 1.2.4.1). Catalysed by pyruvate dehydrogenase E1 component: aceE (NSCAC_0543).
Step 2: 2-(alpha-Hydroxyethyl)thiamine diphosphate + Enzyme N6-(lipoyl)lysine <=> [Dihydrolipoyllysine-residue acetyltransferase] S-acetyldihydrolipoyllysine + Thiamin diphosphate (R03270, EC 1.2.4.1). Catalysed by pyruvate dehydrogenase E1 component: aceE.
Step 3: [Dihydrolipoyllysine-residue acetyltransferase] S-acetyldihydrolipoyllysine <=> Acetyl-CoA + Enzyme N6-(dihydrolipoyl)lysine. Acetyl-CoA + Enzyme N6-(dihydrolipoyl)lysine <=> CoA + [Dihydrolipoyllysine-residue acetyltransferase] S-acetyldihydrolipoyllysine (R02569, EC 2.3.1.12). Catalysed by pyruvate dehydrogenase E2 component (dihydrolipoyllysine-residue acetyltransferase): aceF (NSCAC_0544).
* Alternative to steps 1-3: Pyruvate => Acetyl-CoA. Pyruvate + CoA + NAD+ <=> Acetyl-CoA + CO2 + NADH + H+ (R00209, EC 1.2.1.104). Catalysed by pyruvate dehydrogenase E1 component: aceE; dihydrolipoyl dehydrogenase: lpdA (NSCAC_0545); pyruvate dehydrogenase E2 component (dihydrolipoyllysine-residue acetyltransferase): aceF.
Step 4: Enzyme N6-(dihydrolipoyl)lysine <=> Enzyme N6-(lipoyl)lysine. Enzyme N6-(dihydrolipoyl)lysine + NAD+ <=> Enzyme N6-(lipoyl)lysine + NADH + H+ (R07618, EC 1.8.1.4). Catalysed by dihydrolipoyl dehydrogenase: lpdA.

## C4-dicarboxylic acid cycle, NADP - malic enzyme type (module M00172, partly present)
Step 1: Phosphoenolpyruvate => Oxaloacetate. Orthophosphate + Oxaloacetate <=> H2O + Phosphoenolpyruvate + CO2 (R00345, EC 4.1.1.31). Catalysed by phosphoenolpyruvate carboxylase: ppc (NSCAC_1317).
Step 2: Oxaloacetate <=> (S)-Malate. Reaction R00343.
Step 3: (S)-Malate <=> Pyruvate + CO2. (S)-Malate + NADP+ <=> Pyruvate + CO2 + NADPH + H+ (R00216, EC 1.1.1.40). Catalysed by malate dehydrogenase (oxaloacetate-decarboxylating)(NADP+): NSCAC_0061.
Step 4: Pyruvate <=> Phosphoenolpyruvate. Reaction R00206.

## Further reactions
* Phosphoenolpyruvate => Pyruvate. ATP + Pyruvate <=> ADP + Phosphoenolpyruvate (R00200, EC 2.7.1.40). Catalysed by pyruvate kinase: pykA (NSCAC_0212), pyk (NSCAC_0974).
* Acetate <=> Acetyl adenylate. ATP + Acetate <=> Diphosphate + Acetyl adenylate (R00316, EC 6.2.1.1). Catalysed by acetyl-CoA synthetase: acs (NSCAC_0815).
* Acetyl adenylate <=> Acetyl-CoA. Acetyl adenylate + CoA <=> AMP + Acetyl-CoA (R00236, EC 6.2.1.1). Catalysed by acetyl-CoA synthetase: acs.
* Acetyl-CoA => Malonyl-CoA. ATP + Acetyl-CoA + HCO3- <=> ADP + Orthophosphate + Malonyl-CoA (R00742, EC 6.4.1.2). Catalysed by acetyl-CoA carboxylase, biotin carboxylase subunit: accC (NSCAC_1550); acetyl-CoA carboxylase carboxyl transferase subunit alpha: accA (NSCAC_0792); acetyl-CoA carboxylase carboxyl transferase subunit beta: accD (NSCAC_1066); acetyl-CoA carboxylase biotin carboxyl carrier protein: accB (NSCAC_1549).
* Acetyl-CoA => alpha-Isopropylmalate. alpha-Isopropylmalate + CoA <=> Acetyl-CoA + 3-Methyl-2-oxobutanoic acid + H2O (R01213, EC 2.3.3.13). Catalysed by 2-isopropylmalate synthase: leuA (NSCAC_1284).
* Phosphoenolpyruvate => Pyruvate. Nucleoside triphosphate + Pyruvate <=> NDP + Phosphoenolpyruvate (R02320, EC 2.7.1.40). Catalysed by pyruvate kinase: pykA, pyk.
* (S)-Malate <=> Fumarate. (S)-Malate <=> Fumarate + H2O (R01082, EC 4.2.1.2). Catalysed by fumarate hydratase, class II: fumC (NSCAC_0890).
* Ethanol <=> Acetaldehyde. Ethanol + NADP+ <=> Acetaldehyde + NADPH + H+ (R00746, EC 1.1.1.2). Catalysed by alcohol dehydrogenase (NADP+): yahK (NSCAC_0971).
* Ethanol <=> Acetaldehyde. Ethanol + NAD+ <=> Acetaldehyde + NADH + H+ (R00754, EC 1.1.1.1). Catalysed by S-(hydroxymethyl)glutathione dehydrogenase / alcohol dehydrogenase: frmA (NSCAC_0625).
* (R)-S-Lactoylglutathione => (R)-Lactate. (R)-S-Lactoylglutathione + H2O <=> Glutathione + (R)-Lactate (R01736, EC 3.1.2.6). Catalysed by hydroxyacylglutathione hydrolase: gloB (NSCAC_0664), ycbL (NSCAC_1033).
* (R)-S-Lactoylglutathione <=> Methylglyoxal. (R)-S-Lactoylglutathione <=> Glutathione + Methylglyoxal (R02530, EC 4.4.1.5). Catalysed by lactoylglutathione lyase: gloA (NSCAC_1531).

## Modules complete in this genome
* Pyruvate oxidation, pyruvate => acetyl-CoA (M00307)
